Pathway: Peroxisome - Methanochimaera problematica
KEGG pathway mefw04146
Organism: Methanochimaera problematica (Prokaryotes > Archaea > Methanobacteriota > Methanochimaera)
Genes are placed on KEGG's reference pathway by orthology. The organism may not use every step.
Only part of this genome's gene assignments is listed here.
Class: Cellular Processes > Transport and catabolism

Genes
* mvk (F1737_07235): mevalonate kinase [K00869; EC 2.7.1.36]
* F1737_02945: long-chain fatty acid--CoA ligase [K01897; EC 6.2.1.3]
